One subsystem of AGORA2 Corynebacterium ulcerans BR AD22, a genome-scale metabolic model of Corynebacterium ulcerans BR AD22, version 2.01: 3 reactions and 4 genes.

- ATP + Dimethylallyl diphosphate + H+ <=> Isopentenyladenosine-5-triphosphate + Diphosphate in the cytosol. 2-Isopentenyl-diphosphate:ATP delta2-isopentenyltransferase, encoded by CULC22_RS10260 or WP_013912363.1 or WP_013911211.1.
- O-Acetyl-L-serine + trans-Zeatin <=> Acetate + H+ + Lupinate in the cytosol. O-Acetyl-L-serine acetate-lyase (adding N6-substituted adenine), encoded by WP_013911885.1.
- ADP + Dimethylallyl diphosphate + H+ <=> Isopnetenyladenosine-5-diphosphate + Diphosphate in the cytosol. 2-Isopentenyl-diphosphate:ADP delta2-isopentenyltransferase, encoded by CULC22_RS10260 or WP_013912363.1 or WP_013911211.1.

Subsystem: Zeatin biosynthesis